Pyridoxine 5'-phosphate biosynthesis in Alcanivorax hongdengensis A-11-3

Class: Cofactor biosynthesis. Proteins placed by automatic annotation (unreviewed entries).

Sub-pathway: pyridoxine 5'-phosphate from D-erythrose 4-phosphate
Step 2 of 5: 4-phosphoerythronate dehydrogenase (EC 1.1.1.290). Genes: pdxB (A11A3_05634, L0WEJ4)
  4-phospho-D-erythronate + NAD(+) = (R)-3-hydroxy-2-oxo-4-phosphooxybutanoate + NADH + H(+) [RHEA:18829]
Step 3 of 5: phosphoserine transaminase (EC 2.6.1.52). Genes: serC (A11A3_13580, L0W930)
  O-phospho-L-serine + 2-oxoglutarate = 3-phosphooxypyruvate + L-glutamate [RHEA:14329]
  4-(phosphooxy)-L-threonine + 2-oxoglutarate = (R)-3-hydroxy-2-oxo-4-phosphooxybutanoate + L-glutamate [RHEA:16573]
Step 4 of 5: 4-hydroxythreonine-4-phosphate dehydrogenase (EC 1.1.1.262). Genes: pdxA (A11A3_07468, L0WFP3)
  4-(phosphooxy)-L-threonine + NAD(+) = 3-amino-2-oxopropyl phosphate + CO2 + NADH [RHEA:32275]
Step 5 of 5: pyridoxine 5'-phosphate synthase (EC 2.6.99.2). Genes: pdxJ (A11A3_11267, L0WB07)
  3-amino-2-oxopropyl phosphate + 1-deoxy-D-xylulose 5-phosphate = pyridoxine 5'-phosphate + phosphate + 2 H2O + H(+) [RHEA:15265]
